Organism: Meiothermus granaticius NBRC 107808. Proteins placed by automatic annotation (unreviewed entries).

Sub-pathway: (S)-dihydroorotate from bicarbonate
Step 1 of 3: carbamoyl-phosphate synthase (glutamine-hydrolyzing) (EC 6.3.5.5); glutaminase (EC 3.5.1.2). Genes: carA (Mgrana_02228, A0A399F527)
  hydrogencarbonate + L-glutamine + 2 ATP + H2O = carbamoyl phosphate + L-glutamate + 2 ADP + phosphate + 2 H(+) [RHEA:18633]
  L-glutamine + H2O = L-glutamate + NH4(+) [RHEA:15889]
Step 1 of 3: carbamoyl-phosphate synthase (glutamine-hydrolyzing) (EC 6.3.5.5); carbamoyl-phosphate synthase (ammonia) (EC 6.3.4.16). Genes: carB_2 (Mgrana_02423, A0A399F9U0)
  hydrogencarbonate + L-glutamine + 2 ATP + H2O = carbamoyl phosphate + L-glutamate + 2 ADP + phosphate + 2 H(+) [RHEA:18633]
  hydrogencarbonate + NH4(+) + 2 ATP = carbamoyl phosphate + 2 ADP + phosphate + 2 H(+) [RHEA:18029]
Step 2 of 3: aspartate carbamoyltransferase (EC 2.1.3.2). Genes: pyrB (Mgrana_00146, A0A399FBT1)
  carbamoyl phosphate + L-aspartate = N-carbamoyl-L-aspartate + phosphate + H(+) [RHEA:20013]
Step 3 of 3: dihydroorotase (EC 3.5.2.3). Genes: pyrC (Mgrana_00145, A0A399FDY4)
  (S)-dihydroorotate + H2O = N-carbamoyl-L-aspartate + H(+) [RHEA:24296]

Sub-pathway: orotate from (S)-dihydroorotate (quinone route)
Step 1 of 1: dihydroorotate dehydrogenase (quinone) (EC 1.3.5.2). Genes: pyrD (Mgrana_00865, A0A399FAI3)
  (S)-dihydroorotate + a quinone = orotate + a quinol [RHEA:30187]

Sub-pathway: UMP from orotate
Step 1 of 2: orotate phosphoribosyltransferase (EC 2.4.2.10). Genes: pyrE (Mgrana_00737, A0A399F9H1)
  orotidine 5'-phosphate + diphosphate = orotate + 5-phospho-alpha-D-ribose 1-diphosphate [RHEA:10380]
Step 2 of 2: orotidine-5'-phosphate decarboxylase (EC 4.1.1.23). Genes: pyrF (Mgrana_01687, A0A399FCI3)
  orotidine 5'-phosphate + H(+) = UMP + CO2 [RHEA:11596]

Pathway: UMP biosynthesis via de novo pathway (pyrimidine metabolism) in Meiothermus granaticius NBRC 107808.
